TRNA-queuosine biosynthesis in Hornefia butyriciproducens

Class: tRNA modification. Proteins placed by automatic annotation (unreviewed entries).

Member: tRNA-guanosine(34) preQ1 transglycosylase (EC 2.4.2.29). Genes: tgt (FYJ64_04690, A0A6L5Y567)
  7-aminomethyl-7-carbaguanine + guanosine(34) in tRNA = 7-aminomethyl-7-carbaguanosine(34) in tRNA + guanine [RHEA:24104]
Member: S-adenosylmethionine:tRNA ribosyltransferase-isomerase (EC 2.4.99.17). Genes: queA (FYJ64_04680, A0A6L5Y4Q0)
  7-aminomethyl-7-carbaguanosine(34) in tRNA + S-adenosyl-L-methionine = epoxyqueuosine(34) in tRNA + adenine + L-methionine + 2 H(+) [RHEA:32155]
Member: epoxyqueuosine reductase (EC 1.17.99.6). Genes: queH (FYJ64_04565, A0A6L5Y4F6)
  epoxyqueuosine(34) in tRNA + AH2 = queuosine(34) in tRNA + A + H2O [RHEA:32159]
